Riboflavin biosynthesis in Tianweitania populi

Class: Cofactor biosynthesis. Proteins placed by automatic annotation (unreviewed entries).

Sub-pathway: 2-hydroxy-3-oxobutyl phosphate from D-ribulose 5-phosphate
Step 1 of 1: 3,4-dihydroxy-2-butanone-4-phosphate synthase (EC 4.1.99.12). Genes: ribB (GCM10016234_38520, A0A8J3GMH7)
  D-ribulose 5-phosphate = (2S)-2-hydroxy-3-oxobutyl phosphate + formate + H(+) [RHEA:18457]

Sub-pathway: 5-amino-6-(D-ribitylamino)uracil from GTP
Step 2 of 4: diaminohydroxyphosphoribosylaminopyrimidine deaminase (EC 3.5.4.26); 5-amino-6-(5-phosphoribosylamino)uracil reductase (EC 1.1.1.193). Genes: GCM10016234_05690 (A0A8J3GIF3)
  2,5-diamino-6-hydroxy-4-(5-phosphoribosylamino)-pyrimidine + H2O + H(+) = 5-amino-6-(5-phospho-D-ribosylamino)uracil + NH4(+) [RHEA:21868]
  5-amino-6-(5-phospho-D-ribitylamino)uracil + NADP(+) = 5-amino-6-(5-phospho-D-ribosylamino)uracil + NADPH + H(+) [RHEA:17845]

Sub-pathway: riboflavin from 2-hydroxy-3-oxobutyl phosphate and 5-amino-6-(D-ribitylamino)uracil
Step 1 of 2: 6,7-dimethyl-8-ribityllumazine synthase (EC 2.5.1.78). Genes: ribH (GCM10016234_05720, A0A8J3DMU2)
  (2S)-2-hydroxy-3-oxobutyl phosphate + 5-amino-6-(D-ribitylamino)uracil = 6,7-dimethyl-8-(1-D-ribityl)lumazine + phosphate + 2 H2O + H(+) [RHEA:26152]
